MapMan bin: Cellular respiration > oxidative phosphorylation > ATP synthase complex > membrane MF0 subcomplex > subunit c
Species: Oryza sativa ssp. indica
Database: MapMan bin assignment (PLAZA 5.0)
Identifier: 2.4.6.1.3
Parent bin: Cellular respiration > oxidative phosphorylation > ATP synthase complex > membrane MF0 subcomplex

Genes assigned to this bin (2):
- OsR498G0510459000.01
- OsR498G0022213900.01
